One subsystem of EMBL GEMs Litoreibacter arenae DSM 19593, a genome-scale metabolic model of Litoreibacter arenae DSM 19593: 56 reactions and 34 genes.
The model file names no subsystems; reactions are grouped by the subsystem or pathway that their identifiers have in BiGG, VMH, KEGG or MetaCyc, so a group may be only a fragment of its pathway.

reaction | equation | compartment | EC | gene rule | PMID
Acyl-CoA dehydrogenase (butanoyl-CoA) | Butanoyl-CoA + FAD <-> Crotonoyl-CoA + FADH2 | cytosol | 1.3.99.3 | WP_021100516.1 or WP_021101588.1 or WP_021102176.1 or WP_021102658.1 | -
3-hydroxyacyl-CoA dehydratase (3-hydroxybutanoyl-CoA) | (S)-3-Hydroxybutanoyl-CoA <-> Crotonoyl-CoA + H2O | cytosol | 4.2.1.55 | WP_021099668.1 or WP_021100507.1 or WP_021101883.1 or WP_021102418.1 or WP_021102660.1 or WP_021102866.1 or WP_040818800.1 | -
Acyl-CoA dehydrogenase (hexanoyl-CoA) | FAD + Hexanoyl-CoA (n-C6:0CoA) <-> FADH2 + Trans-Hex-2-enoyl-CoA | cytosol | 1.3.99.3 | WP_021100516.1 or WP_021101588.1 or WP_021102176.1 or WP_021102658.1 | -
3-hydroxyacyl-CoA dehydratase (3-hydroxyhexanoyl-CoA) | (S)-3-Hydroxyhexanoyl-CoA <-> H2O + Trans-Hex-2-enoyl-CoA | cytosol | 4.2.1.74 | WP_021099668.1 or WP_021100507.1 or WP_021102418.1 or WP_021102660.1 or WP_021102866.1 or WP_040818800.1 | -
Acyl-CoA dehydrogenase (octanoyl-CoA) | FAD + Octanoyl-CoA (n-C8:0CoA) <-> FADH2 + Trans-Oct-2-enoyl-CoA | cytosol | 1.3.99.3 | WP_021100516.1 or WP_021101588.1 or WP_021102658.1 | -
3-hydroxyacyl-CoA dehydratase (3-hydroxyoctanoyl-CoA) | (S)-3-Hydroxyoctanoyl-CoA <-> H2O + Trans-Oct-2-enoyl-CoA | cytosol | 4.2.1.74 | WP_021099668.1 or WP_021100507.1 or WP_021102418.1 or WP_021102660.1 or WP_021102866.1 or WP_040818800.1 | -
Acyl-CoA dehydrogenase (dodecanoyl-CoA) | Dodecanoyl-CoA (n-C12:0CoA) + FAD -> Trans-Dodec-2-enoyl-CoA + FADH2 | cytosol | 1.3.99.3 | WP_021100516.1 or WP_021101588.1 or WP_021102658.1 | -
3-hydroxyacyl-CoA dehydratase (3-hydroxydodecanoyl-CoA) | (S)-3-Hydroxydodecanoyl-CoA <-> Trans-Dodec-2-enoyl-CoA + H2O | cytosol | 4.2.1.74 | WP_021099668.1 or WP_021100507.1 or WP_021102418.1 or WP_021102660.1 or WP_021102866.1 or WP_040818800.1 | -
Acyl-CoA dehydrogenase (tetradecanoyl-CoA) | FAD + Tetradecanoyl-CoA (n-C14:0CoA) <-> FADH2 + Trans-Tetradec-2-enoyl-CoA | cytosol | 1.3.99.3 | WP_021100516.1 or WP_021101588.1 or WP_021102658.1 | -
3-cis-2-trans-enoyl-CoA isomerase | Tetradecenoyl-CoA (n-C14:1CoA) <-> Trans-Tetradec-2-enoyl-CoA | cytosol | 5.3.3.8 | WP_021099668.1 or WP_021100507.1 or WP_021102660.1 or WP_021102866.1 or WP_040818800.1 | -
3-hydroxyacyl-CoA dehydratase (3-hydroxytetradecanoyl-CoA) | (S)-3-Hydroxytetradecanoyl-CoA <-> H2O + Trans-Tetradec-2-enoyl-CoA | cytosol | 4.2.1.74 | WP_021099668.1 or WP_021100507.1 or WP_021102418.1 or WP_021102660.1 or WP_021102866.1 or WP_040818800.1 | -
Acyl-CoA dehydrogenase (octadecanoyl-CoA) | FAD + Stearoyl-CoA (n-C18:0CoA) <-> FADH2 + Trans-Octadec-2-enoyl-CoA | cytosol | - | WP_021100516.1 or WP_021101588.1 or WP_021102658.1 | -
3-cis-2-trans-enoyl-CoA isomerase | Octadecenoyl-CoA (n-C18:1CoA) <-> Trans-Octadec-2-enoyl-CoA | cytosol | 5.3.3.8 | WP_021099668.1 or WP_021100507.1 or WP_021102660.1 or WP_021102866.1 or WP_040818800.1 | -
3-hydroxyacyl-CoA dehydratase (3-hydroxyoctadecanoyl-CoA) | (S)-3-Hydroxyoctadecanoyl-CoA <-> H2O + Trans-Octadec-2-enoyl-CoA | cytosol | 4.2.1.134 | WP_021099668.1 or WP_021100507.1 or WP_021102660.1 or WP_021102866.1 or WP_040818800.1 | -
3-cis-2-trans-enoyl-CoA isomerase | Hexadecenoyl-CoA (n-C16:1CoA) <-> Trans-Hexadec-2-enoyl-CoA | cytosol | 5.3.3.8 | WP_021099668.1 or WP_021100507.1 or WP_021102660.1 or WP_021102866.1 or WP_040818800.1 | -
Acyl-CoA dehydrogenase (hexadecanoyl-CoA) | FAD + Palmitoyl-CoA (n-C16:0CoA) <-> FADH2 + Trans-Hexadec-2-enoyl-CoA | cytosol | 1.3.99.3 | WP_021100516.1 or WP_021101588.1 or WP_021102658.1 | -
3-hydroxyacyl-CoA dehydratase (3-hydroxyhexadecanoyl-CoA) | (S)-3-Hydroxyhexadecanoyl-CoA <-> H2O + Trans-Hexadec-2-enoyl-CoA | cytosol | 4.2.1.74 | WP_021099668.1 or WP_021100507.1 or WP_021102418.1 or WP_021102660.1 or WP_021102866.1 or WP_040818800.1 | -
Acetyl-CoA C-acetyltransferase | 2 Acetyl-CoA <-> Acetoacetyl-CoA + CoA | cytosol | 2.3.1.9 | WP_021101583.1 or WP_021102067.1 or WP_021102173.1 or WP_021102659.1 or WP_021102781.1 | -
3-hydroxyacyl-CoA dehydrogenase (acetoacetyl-CoA) | Acetoacetyl-CoA + H+ + NADH <-> (S)-3-Hydroxybutanoyl-CoA + NAD+ | cytosol | 1.1.1.35 | WP_021099627.1 or WP_021101998.1 or WP_021102660.1 | -
3-hydroxyacyl-CoA dehydrogenase (acetoacetyl-CoA) | (S)-3-Hydroxybutanoyl-CoA + NAD+ -> Acetoacetyl-CoA + H+ + NADH | cytosol | 1.1.1.35 | WP_021101513.1 or WP_021101883.1 or WP_021102660.1 | -
3-ketoacyl-CoA thiolase | Acetoacetyl-CoA + CoA -> 2 Acetyl-CoA | cytosol | 2.3.1.9 | WP_021102659.1 or WP_021102896.1 | -
Acetyl-CoA C-acyltransferase (butanoyl-CoA) (r) | Acetyl-CoA + Butanoyl-CoA <-> 3-Oxohexanoyl-CoA + CoA | cytosol | 2.3.1.9 | WP_021101583.1 or WP_021102659.1 | -
3-hydroxyacyl-CoA dehydrogenase (3-oxohexanoyl-CoA) | 3-Oxohexanoyl-CoA + H+ + NADH <-> (S)-3-Hydroxyhexanoyl-CoA + NAD+ | cytosol | 1.1.1.35 | WP_021099627.1 or WP_021101998.1 or WP_021102660.1 | -
3-hydroxyacyl-CoA dehydrogenase (3-oxohexanoyl-CoA) | (S)-3-Hydroxyhexanoyl-CoA + NAD+ -> 3-Oxohexanoyl-CoA + H+ + NADH | cytosol | 1.1.1.35 | WP_021101513.1 or WP_021102660.1 | -
Acetyl-CoA C-acyltransferase (hexanoyl-CoA) (r) | Acetyl-CoA + Hexanoyl-CoA (n-C6:0CoA) <-> 3-Oxooctanoyl-CoA + CoA | cytosol | 2.3.1.9 | WP_021101583.1 or WP_021102659.1 | -
3-hydroxyacyl-CoA dehydrogenase (3-oxooctanoyl-CoA) | 3-Oxooctanoyl-CoA + H+ + NADH <-> (S)-3-Hydroxyoctanoyl-CoA + NAD+ | cytosol | 1.1.1.35 | WP_021099627.1 or WP_021101998.1 or WP_021102660.1 | -
3-hydroxyacyl-CoA dehydrogenase (3-oxooctanoyl-CoA) | (S)-3-Hydroxyoctanoyl-CoA + NAD+ -> 3-Oxooctanoyl-CoA + H+ + NADH | cytosol | 1.1.1.35 | WP_021101513.1 or WP_021102660.1 | -
Acetyl-CoA C-acyltransferase (octanoyl-CoA) (r) | Acetyl-CoA + Octanoyl-CoA (n-C8:0CoA) <-> 3-Oxodecanoyl-CoA + CoA | cytosol | 2.3.1.9 | WP_021101583.1 or WP_021102659.1 | -
3-hydroxyacyl-CoA dehydrogenase (3-oxodecanoyl-CoA) | 3-Oxodecanoyl-CoA + H+ + NADH <-> (S)-3-Hydroxydecanoyl-CoA + NAD+ | cytosol | 1.1.1.35 | WP_021099627.1 or WP_021101998.1 or WP_021102660.1 | -
3-hydroxyacyl-CoA dehydratase (3-hydroxydecanoyl-CoA) | (S)-3-Hydroxydecanoyl-CoA <-> Trans-Dec-2-enoyl-CoA + H2O | cytosol | 4.2.1.74 | WP_021099668.1 or WP_021100507.1 or WP_021102418.1 or WP_021102660.1 or WP_021102866.1 or WP_040818800.1 | -
Acyl-CoA dehydrogenase (decanoyl-CoA) | Decanoyl-CoA (n-C10:0CoA) + FAD <-> Trans-Dec-2-enoyl-CoA + FADH2 | cytosol | 1.3.99.3 | WP_021100516.1 or WP_021101588.1 or WP_021102658.1 | -
3-hydroxyacyl-CoA dehydrogenase (3-oxodecanoyl-CoA) | (S)-3-Hydroxydecanoyl-CoA + NAD+ -> 3-Oxodecanoyl-CoA + H+ + NADH | cytosol | 1.1.1.35 | WP_021101513.1 or WP_021102660.1 | -
Acetyl-CoA C-acyltransferase (dodecanoyl-CoA) (r) | Acetyl-CoA + Dodecanoyl-CoA (n-C12:0CoA) <-> 3-Oxotetradecanoyl-CoA + CoA | cytosol | 2.3.1.9 | WP_021101583.1 or WP_021102659.1 | -
3-hydroxyacyl-CoA dehydrogenase (3-oxotetradecanoyl-CoA) | 3-Oxotetradecanoyl-CoA + H+ + NADH <-> (S)-3-Hydroxytetradecanoyl-CoA + NAD+ | cytosol | 1.1.1.35 | WP_021099627.1 or WP_021101998.1 or WP_021102660.1 | -
3-hydroxyacyl-CoA dehydrogenase (3-oxotetradecanoyl-CoA) | (S)-3-Hydroxytetradecanoyl-CoA + NAD+ -> 3-Oxotetradecanoyl-CoA + H+ + NADH | cytosol | 1.1.1.35 | WP_021101513.1 or WP_021102660.1 | -
Acetyl-CoA C-acyltransferase (tetradecanoyl-CoA) (r) | Acetyl-CoA + Tetradecanoyl-CoA (n-C14:0CoA) <-> 3-Oxohexadecanoyl-CoA + CoA | cytosol | 2.3.1.9 | WP_021101583.1 or WP_021102659.1 | -
3-hydroxyacyl-CoA dehydrogenase (3-oxohexadecanoyl-CoA) | 3-Oxohexadecanoyl-CoA + H+ + NADH <-> (S)-3-Hydroxyhexadecanoyl-CoA + NAD+ | cytosol | 1.1.1.35 | WP_021099627.1 or WP_021101998.1 or WP_021102660.1 | -
3-hydroxyacyl-CoA dehydrogenase (3-oxohexadecanoyl-CoA) | (S)-3-Hydroxyhexadecanoyl-CoA + NAD+ -> 3-Oxohexadecanoyl-CoA + H+ + NADH | cytosol | 1.1.1.35 | WP_021101513.1 or WP_021102660.1 | -
Acetyl-CoA acyltransferase (hexadecanoyl-CoA), (r) | 3-Oxooctadecanoyl-CoA + CoA <-> Acetyl-CoA + Palmitoyl-CoA (n-C16:0CoA) | cytosol | - | WP_021101583.1 or WP_021102659.1 | -
Acetyl-CoA carboxylase | Acetyl-CoA + ATP + Bicarbonate -> ADP + H+ + Malonyl-CoA + Phosphate | cytosol | 6.4.1.2 | WP_021100051.1 and WP_021100052.1 and WP_021102048.1 and WP_021102750.1 | -
Malonyl-CoA-ACP transacylase | Acyl carrier protein + Malonyl-CoA <-> CoA + Malonyl-[acyl-carrier protein] | cytosol | 2.3.1.86 | WP_021100080.1 | -
Fatty acid biosynthesis (n-C12:0) | Acetoacetyl-ACP + 14 H+ + 4 Malonyl-[acyl-carrier protein] + 10 NADPH -> 4 Acyl carrier protein + 4 CO2 + Dodecanoyl-ACP (n-C12:0ACP) + 5 H2O + 10 NADP+ | cytosol | - | (WP_021100082.1 and WP_021100089.1 and WP_021101189.1 and WP_021101191.1) or (WP_021100082.1 and WP_021101189.1 and WP_021101190.1 and WP_021101191.1) | -
Acetyl-CoA ACP transacylase | Acyl carrier protein + Acetyl-CoA <-> Acetyl-ACP + CoA | cytosol | 2.3.1.86 | WP_021100089.1 or WP_021101190.1 or WP_040818598.1 or (WP_021100083.1 and WP_040818598.1) | -
Beta-ketoacyl-ACP synthase | Acetyl-ACP + H+ + Malonyl-[acyl-carrier protein] -> Acyl carrier protein + Acetoacetyl-ACP + CO2 | cytosol | 2.3.1.86 | WP_021100089.1 or WP_021100437.1 or WP_021101190.1 or WP_040818598.1 | -
Fatty acid biosynthesis (n-C14:0) | Acetoacetyl-ACP + 17 H+ + 5 Malonyl-[acyl-carrier protein] + 12 NADPH -> 5 Acyl carrier protein + 5 CO2 + 6 H2O + Myristoyl-ACP (n-C14:0ACP) + 12 NADP+ | cytosol | - | (WP_021100082.1 and WP_021100089.1 and WP_021101189.1 and WP_021101191.1) or (WP_021100082.1 and WP_021101189.1 and WP_021101190.1 and WP_021101191.1) | -
Fatty acid biosynthesis (n-C16:0) | Acetoacetyl-ACP + 20 H+ + 6 Malonyl-[acyl-carrier protein] + 14 NADPH -> 6 Acyl carrier protein + 6 CO2 + 7 H2O + 14 NADP+ + Palmitoyl-ACP (n-C16:0ACP) | cytosol | - | (WP_021100082.1 and WP_021100089.1 and WP_021101189.1 and WP_021101191.1) or (WP_021100082.1 and WP_021101189.1 and WP_021101190.1 and WP_021101191.1) | -
3-hydroxy-myristoyl-ACP synthesis | Dodecanoyl-ACP (n-C12:0ACP) + 2 H+ + Malonyl-[acyl-carrier protein] + NADPH -> (R)-3-Hydroxytetradecanoyl-[acyl-carrier protein] + Acyl carrier protein + CO2 + NADP+ | cytosol | - | (WP_021100082.1 and WP_021100089.1) or (WP_021100082.1 and WP_021101190.1) | -
Beta-ketoacyl-ACP synthase (2) | Acetyl-CoA + H+ + Malonyl-[acyl-carrier protein] -> Acetoacetyl-ACP + CO2 + CoA | cytosol | 2.3.1.180 | WP_021100089.1 or WP_040818598.1 | -
Malonyl-ACP decarboxylase | H+ + Malonyl-[acyl-carrier protein] -> Acetyl-ACP + CO2 | cytosol | 4.1.1.87 | WP_021100089.1 or WP_021100437.1 or WP_021101190.1 or WP_040818598.1 | -
Acetyl-CoA C-acyltransferase (decanoyl-CoA) (r) | 3-Oxododecanoyl-CoA + CoA -> Acetyl-CoA + Decanoyl-CoA (n-C10:0CoA) | cytosol | 2.3.1.9 | WP_021101583.1 or WP_021102659.1 | -
CDP-Diacylglycerol pyrophostatase (Ecoli) | H2O + 0.02 CDPdiacylglycerol (E coli) -> CMP + 2 H+ + 0.02 Phosphatidate (E.coli) | cytosol | - | - | -
CDP-Diacylglycerol synthetase (Ecoli) | CTP + H+ + 0.02 Phosphatidate (E.coli) <-> Diphosphate + 0.02 CDPdiacylglycerol (E coli) | cytosol | - | WP_021100409.1 | -
3-hydroxyacyl-CoA dehydrogenase (3-oxododecanoyl-CoA) | 3-Oxododecanoyl-CoA + H+ + NADH <-> (S)-3-Hydroxydodecanoyl-CoA + NAD+ | cytosol | 1.1.1.35 | WP_021099627.1 or WP_021101998.1 or WP_021102660.1 | -
3-hydroxyacyl-CoA dehydrogenase (3-oxododecanoyl-CoA) | (S)-3-Hydroxydodecanoyl-CoA + NAD+ -> 3-Oxododecanoyl-CoA + H+ + NADH | cytosol | 1.1.1.35 | WP_021101513.1 or WP_021102660.1 | -
3-hydroxyacyl-CoA dehydrogenase (3-oxooctadecanoyl-CoA), peroxisomal | 3-Oxooctadecanoyl-CoA + H+ + NADH <-> (S)-3-Hydroxyoctadecanoyl-CoA + NAD+ | cytosol | 1.1.1.35 | WP_021099627.1 or WP_021101998.1 or WP_021102660.1 | -
3-hydroxyacyl-CoA dehydrogenase (3-oxooctadecanoyl-CoA) | (S)-3-Hydroxyoctadecanoyl-CoA + NAD+ -> 3-Oxooctadecanoyl-CoA + H+ + NADH | cytosol | 1.1.1.35 | WP_021102660.1 | -

Subsystem: Membrane Lipid Metabolism